# Vesicle trafficking > exocytic trafficking

Organism: Helianthus annuus
Source: MapMan bin assignment (PLAZA 5.0)

Vesicle trafficking > exocytic trafficking > Exocyst complex (54):
HanXRQChr16g0497661, HanXRQChr16g0507961, HanXRQChr02g0053131, HanXRQChr17g0568841, HanXRQChr04g0120781, HanXRQChr14g0455711, HanXRQChr06g0173901, HanXRQChr09g0276991, HanXRQChr10g0311541, HanXRQChr13g0415591, HanXRQChr14g0453871, HanXRQChr15g0487341, HanXRQChr13g0412501, HanXRQChr07g0196071, HanXRQChr14g0456581, HanXRQChr10g0278771, HanXRQChr11g0339321, HanXRQChr15g0497441, HanXRQChr17g0546071, HanXRQChr01g0009991, HanXRQChr03g0082511, HanXRQChr12g0368291, HanXRQChr13g0422391, HanXRQChr02g0045841, HanXRQChr12g0359931,
HanXRQChr02g0045411, HanXRQChr07g0200801, HanXRQChr13g0399981, HanXRQChr04g0114821, HanXRQChr04g0094381, HanXRQChr14g0457561, HanXRQChr04g0111321, HanXRQChr05g0155051, HanXRQChr05g0161261, HanXRQChr01g0012201, HanXRQChr02g0038861, HanXRQChr17g0551701, HanXRQChr09g0268391, HanXRQChr10g0312071, HanXRQChr10g0312091, HanXRQChr12g0360271, HanXRQChr15g0474801, HanXRQChr11g0334711, HanXRQChr01g0002061, HanXRQChr14g0446501, HanXRQChr08g0209711, HanXRQChr01g0009951, HanXRQChr15g0488861, HanXRQChr04g0102781, HanXRQChr10g0278751,
HanXRQChr06g0174441, HanXRQChr11g0334731, HanXRQChr17g0551621, HanXRQChr13g0388011

Vesicle trafficking > exocytic trafficking > exocytosis regulation (13):
- HanXRQChr10g0288531
- HanXRQChr14g0428051
- HanXRQChr14g0441521
- HanXRQChr07g0194321
- HanXRQChr17g0558431
- HanXRQChr16g0517921
- HanXRQChr04g0125731
- HanXRQChr02g0034241
- HanXRQChr15g0480331
- HanXRQChr17g0553401
- HanXRQChr12g0379631
- HanXRQChr01g0003791
- HanXRQChr07g0191281

Vesicle trafficking > exocytic trafficking > secretory vesicle trafficking (10):
- HanXRQChr09g0247451
- HanXRQChr09g0254481
- HanXRQChr12g0365401
- HanXRQChr15g0473061
- HanXRQChr03g0065421
- HanXRQChr14g0448761
- HanXRQChr09g0245001
- HanXRQChr09g0245381
- HanXRQChr09g0247491
- HanXRQChr03g0065441

Identifier: 22.5
Parent bin: Vesicle trafficking
Child terms with annotated genes: Vesicle trafficking > exocytic trafficking > Exocyst complex (54); Vesicle trafficking > exocytic trafficking > exocytosis regulation (13); Vesicle trafficking > exocytic trafficking > secretory vesicle trafficking (10)
